# miR-299-3p (seed AUGUGGG)

Organism: Mus musculus
Source: TargetScanHuman 8.0
Method: default predictions from seed matches in 3' UTRs; a lower score predicts stronger repression; sites lie in this species' sequence aligned to the human 3' UTR, and genes are matched by the human symbol

Members: mmu-miR-299a-3p UAUGUGGGACGGUAAACCGCUU; mmu-miR-299b-3p UAUGUGGGACGGUAAACC

Cumulative weighted context++ score -0.4 or lower (9):
Abhd15, Add1, Plekha3, Dcun1d1, Hpcal4, Cfap263, Zfp207, Vegfa, Tcf4

Score from -0.4 to -0.2 (27):
KIAA0087, Strn, Syt1, Apobec4, Lhx9, Camta2, Sepsecs, Ngfr, Chst2, Runx1t1, C6orf201, Top1, Popdc1, Klhl18, Abce1, Git1, Atn1, Iglon5, Acan, Rab6a, Sp4, Ube2h, Mex3c, Cers5, Paxbp1,
Luc7l3, Xkr7

Score weaker than -0.2, or not scored (54):
- Aifm1 (apoptosis-inducing factor, mitochondrion-associated 1)
- Bbs1 (Bardet-Biedl syndrome 1)
- C11orf45
- C6orf120
- Cacng2 (calcium channel, voltage-dependent, gamma subunit 2)
- Cand1 (cullin associated and neddylation disassociated 1)
- Ccnt2 (cyclin T2)
- Cdh24 (cadherin-like 24)
- Cnnm4 (cyclin M4)
- Cnot2 (CCR4-NOT transcription complex, subunit 2)
- Ctnnbl1 (catenin, beta like 1)
- Cul3 (cullin 3)
- Dach1 (dachshund family transcription factor 1)
- Dlgap3 (DLG associated protein 3)
- Ece1 (endothelin converting enzyme 1)
- Epha7 (Eph receptor A7)
- Fbxl19 (F-box and leucine-rich repeat protein 19)
- Fbxo33 (F-box protein 33)
- Foxp4 (forkhead box P4)
- Garem1 (GRB2 associated regulator of MAPK1 subtype 1)
- Gba1 (glucosylceramidase beta 1)
- Gins2 (GINS complex subunit 2)
- Gmeb1 (glucocorticoid modulatory element binding protein 1)
- Gng2 (guanine nucleotide binding protein (G protein), gamma 2)
- Gpr173 (G-protein coupled receptor 173)
- Gramd1b (GRAM domain containing 1B)
- Hecw1 (HECT, C2 and WW domain containing E3 ubiquitin protein ligase 1)
- Hnrnpr (heterogeneous nuclear ribonucleoprotein R)
- Hoxd12 (homeobox D12)
- Hsd17b8 (hydroxysteroid 17-beta dehydrogenase 8)
- Igsf10 (immunoglobulin superfamily, member 10)
- Itgav (integrin alpha V)
- Kat7 (K(lysine) acetyltransferase 7)
- Klhl17 (kelch-like 17)
- Map3k12 (mitogen-activated protein kinase kinase kinase 12)
- Map3k8 (mitogen-activated protein kinase kinase kinase 8)
- Mapkbp1 (mitogen-activated protein kinase binding protein 1)
- Marchf7 (membrane associated ring-CH-type finger 7)
- Msi1 (musashi RNA-binding protein 1)
- Muc19 (mucin 19)
- Nup98 (nucleoporin 98)
- Parva (parvin, alpha)
- Rnf43 (ring finger protein 43)
- Slc7a6 (solute carrier family 7 (cationic amino acid transporter, y+ system), member 6)
- Surf2 (surfeit gene 2)
- Timm8a1 (translocase of inner mitochondrial membrane 8A1)
- Tmem127 (transmembrane protein 127)
- Tprg1 (transformation related protein 63 regulated 1)
- Trpm3 (transient receptor potential cation channel, subfamily M, member 3)
- Vcpip1 (valosin containing protein (p97)/p47 complex interacting protein 1)
- Wdr12 (WD repeat domain 12)
- Zbtb20 (zinc finger and BTB domain containing 20)
- Znfx1 (zinc finger, NFX1-type containing 1)
- Zswim4 (zinc finger SWIM-type containing 4)
